One subsystem of Minicystis-rosea (paromita98/RECONSTRUCTION-OF-GENOME-SCALE-METABOLIC-MODEL), a genome-scale metabolic model of Minicystis rosea: 9 reactions and 3 genes.

reaction | equation | compartment | EC | gene rule | PMID
Amylomaltase (maltotriose) | Maltose + Amylotriose <-> D-Glucose + Maltotetraose | cytosol | 2.4.1.25, 2.4.1.3 | NZ_CP016211_1_2639458_2640948 | -
Amylomaltase (maltotetraose) | Maltose + Maltotetraose <-> D-Glucose + Maltopentaose | cytosol | 2.4.1.25, 2.4.1.3 | NZ_CP016211_1_2639458_2640948 | -
Amylomaltase (maltopentaose) | Maltose + Maltopentaose <-> D-Glucose + Maltohexaose | cytosol | 2.4.1.25, 2.4.1.3 | NZ_CP016211_1_2639458_2640948 | -
Amylomaltase (maltohexaose) | Maltose + Maltohexaose <-> D-Glucose + Maltoheptaose | cytosol | 2.4.1.25, 2.4.1.3 | NZ_CP016211_1_2639458_2640948 | -
alpha or beta glcosidase (acting on maltotridecaose) | Maltotridecaose-e0 + 6 H2O -> D-Glucose + 6 Maltose | extracellular space | 3.2.1.1 | NZ_CP016211_1_2641071_2642690 | -
alpha or beta glcosidase (acting on maltooctaose) | 3 H2O + Maltooctaose-e0 -> 4 Maltose | extracellular space | 3.2.1.1 | NZ_CP016211_1_2641071_2642690 | -
alpha or beta glcosidase (acting on maltohexose) | 2 H2O + Maltohexaose-e0 -> 3 Maltose | extracellular space | 3.2.1.1 | NZ_CP016211_1_2641071_2642690 | -
alpha or beta glcosidase (acting on maltoundecaose) | 5 H2O + Maltoundecaose-e0 -> D-Glucose + 5 Maltose | extracellular space | 3.2.1.1 | NZ_CP016211_1_2641071_2642690 | -
debranching enzyme, glycogen α-1,6-glucanohydrolase | H2O + Glycogen -> Maltose + Amylotriose | extracellular space | 3.2.1.68 | NZ_CP016211_1_3651969_3649900 | -

Genes: NZ_CP016211_1_2639458_2640948, NZ_CP016211_1_2641071_2642690, NZ_CP016211_1_3651969_3649900

Subsystem: starch degradation II